Cellular respiration > oxidative phosphorylation > alternative NAD(P)H dehydrogenase activities > type-II NAD(P)H dehydrogenase activities > NAD(P)H dehydrogenase (NDA)
Magnolia biondii, MapMan bin assignment (PLAZA 5.0)

Identifier: 2.4.2.1.1
Parent bin: Cellular respiration > oxidative phosphorylation > alternative NAD(P)H dehydrogenase activities > type-II NAD(P)H dehydrogenase activities

Genes assigned to this bin (3):
- MBI02_g10547_MAGBIO
- MBI03_g24261_MAGBIO
- MBI02_g41642_MAGBIO
